# Purine metabolism - Patiria miniata (bat star)
KEGG pathway pmin00230
Organism: Patiria miniata (bat star) (Eukaryotes > Animals > other Deuterostomes > Echinoderms)
Projected from a reference pathway through KEGG orthologs, so not all of it need apply to this organism.
Only part of this genome's gene assignments is listed here.
Class: Metabolism > Nucleotide metabolism

## Reactions
5-Phosphoribosylamine => 5'-Phosphoribosylglycinamide. ATP + 5-Phosphoribosylamine + Glycine <=> ADP + Orthophosphate + 5'-Phosphoribosylglycinamide (R04144, EC 6.3.4.13). Catalysed by phosphoribosylamine--glycine ligase / phosphoribosylglycinamide formyltransferase / phosphoribosylformylglycinamidine cyclo-ligase: gart (119722960).
5'-Phosphoribosylglycinamide => 5'-Phosphoribosyl-N-formylglycinamide. 10-Formyltetrahydrofolate + 5'-Phosphoribosylglycinamide <=> Tetrahydrofolate + 5'-Phosphoribosyl-N-formylglycinamide (R04325, EC 2.1.2.2). Catalysed by phosphoribosylamine--glycine ligase / phosphoribosylglycinamide formyltransferase / phosphoribosylformylglycinamidine cyclo-ligase: gart.
5'-Phosphoribosyl-N-formylglycinamide => 2-(Formamido)-N1-(5'-phosphoribosyl)acetamidine. ATP + 5'-Phosphoribosyl-N-formylglycinamide + L-Glutamine + H2O <=> ADP + Orthophosphate + 2-(Formamido)-N1-(5'-phosphoribosyl)acetamidine + L-Glutamate (R04463, EC 6.3.5.3). Catalysed by phosphoribosylformylglycinamidine synthase: pfas (119728207).
2-(Formamido)-N1-(5'-phosphoribosyl)acetamidine => Aminoimidazole ribotide. ATP + 2-(Formamido)-N1-(5'-phosphoribosyl)acetamidine <=> ADP + Orthophosphate + Aminoimidazole ribotide (R04208, EC 6.3.3.1). Catalysed by phosphoribosylamine--glycine ligase / phosphoribosylglycinamide formyltransferase / phosphoribosylformylglycinamidine cyclo-ligase: gart.
Allantoate <=> Urea. Allantoate + H2O <=> (S)-Ureidoglycolate + Urea (R02422, EC 3.5.3.4). Catalysed by allantoicase: allc (119739913).
IMP => N6-(1,2-Dicarboxyethyl)-AMP. GTP + IMP + L-Aspartate <=> GDP + Orthophosphate + N6-(1,2-Dicarboxyethyl)-AMP (R01135, EC 6.3.4.4). Catalysed by adenylosuccinate synthase: 119740744.
Xanthosine 5'-phosphate => GMP. ATP + Xanthosine 5'-phosphate + Ammonia <=> AMP + Diphosphate + GMP (R01230, EC 6.3.5.2). Catalysed by GMP synthase (glutamine-hydrolysing): gmps (119731789).
Xanthosine 5'-phosphate => GMP. ATP + Xanthosine 5'-phosphate + L-Glutamine + H2O <=> AMP + Diphosphate + GMP + L-Glutamate (R01231, EC 6.3.5.2). Catalysed by GMP synthase (glutamine-hydrolysing): gmps.
D-Ribose 5-phosphate => 5-Phospho-alpha-D-ribose 1-diphosphate. ATP + D-Ribose 5-phosphate <=> AMP + 5-Phospho-alpha-D-ribose 1-diphosphate (R01049, EC 2.7.6.1). Catalysed by ribose-phosphate pyrophosphokinase: 119727664.
Hypoxanthine => IMP. IMP + Diphosphate <=> Hypoxanthine + 5-Phospho-alpha-D-ribose 1-diphosphate (R01132, EC 2.4.2.8). Catalysed by hypoxanthine phosphoribosyltransferase: hprt1 (119719406).
Adenosine <=> AMP. ATP + Adenosine <=> ADP + AMP (R00185, EC 2.7.1.20). Catalysed by adenosine kinase: adk (119731078).
Xanthine => Xanthosine 5'-phosphate. Xanthosine 5'-phosphate + Diphosphate <=> Xanthine + 5-Phospho-alpha-D-ribose 1-diphosphate (R02142, EC 2.4.2.8). Catalysed by hypoxanthine phosphoribosyltransferase: hprt1.
ADP => dADP. dADP + Thioredoxin disulfide + H2O <=> Thioredoxin + ADP (R02017, EC 1.17.4.1). Catalysed by ribonucleoside-diphosphate reductase subunit M1: rrm1 (119727507).
ATP => 3',5'-Cyclic AMP. ATP <=> 3',5'-Cyclic AMP + Diphosphate (R00089, EC 4.6.1.1). Catalysed by adenylate cyclase 3: 119724764.
3',5'-Cyclic AMP => AMP. 3',5'-Cyclic AMP + H2O <=> AMP (R00191, EC 3.1.4.17, 3.1.4.53). Catalysed by cAMP-specific phosphodiesterase 4: 119723106; calcium/calmodulin-dependent 3',5'-cyclic nucleotide phosphodiesterase: 119722782.
GMP => IMP. IMP + Ammonia + NADP+ <=> GMP + NADPH + H+ (R01134, EC 1.7.1.7). Catalysed by GMP reductase: 119738668.
Guanine => GMP. GMP + Diphosphate <=> Guanine + 5-Phospho-alpha-D-ribose 1-diphosphate (R01229, EC 2.4.2.8). Catalysed by hypoxanthine phosphoribosyltransferase: hprt1.
GDP => dGDP. dGDP + Thioredoxin disulfide + H2O <=> GDP + Thioredoxin (R02019, EC 1.17.4.1). Catalysed by ribonucleoside-diphosphate reductase subunit M1: rrm1.
GTP => 3',5'-Cyclic GMP. GTP <=> 3',5'-Cyclic GMP + Diphosphate (R00434, EC 4.6.1.1). Catalysed by adenylate cyclase 3: 119724764.
3',5'-Cyclic GMP => GMP. 3',5'-Cyclic GMP + H2O <=> GMP (R01234, EC 3.1.4.17). Catalysed by calcium/calmodulin-dependent 3',5'-cyclic nucleotide phosphodiesterase: 119722782; retinal rod rhodopsin-sensitive cGMP 3',5'-cyclic phosphodiesterase subunit delta: pde6d (119731616).
ADP-ribose => D-Ribose 5-phosphate. ADP-ribose + H2O <=> AMP + D-Ribose 5-phosphate (R01054, EC 3.6.1.13). Catalysed by ADP-ribose diphosphatase / 8-oxo-dGDP phosphatase / ADP-D-ribose pyrophosphorylase: nudt5 (119726592).
alpha-D-Ribose 1-phosphate <=> D-Ribose 5-phosphate (R01057, EC 5.4.2.2). Catalysed by phosphoglucomutase: 119723161.

## Modules complete in this genome
PRPP biosynthesis, ribose-5P => PRPP (M00005)
